EMBL GEMs Roseovarius nubinhibens ISM: Fatty Acid Degradation
Organism: Roseovarius nubinhibens ISM
3 reactions and 5 genes.
The model file names no subsystems; reactions are grouped by the subsystem or pathway that their identifiers have in BiGG, VMH, KEGG or MetaCyc, so a group may be only a fragment of its pathway.

1. Acyl-CoA dehydrogenase (butanoyl-CoA) (ACOAD1), EC 1.3.99.2
   Crotonoyl-CoA + H+ + NADH => Butanoyl-CoA + NAD+  (cytosol)
   Genes: WP_009814186.1 or WP_009814242.1

2. Acyl-CoA dehydrogenase (hexanoyl-CoA) (ACOAD2), EC 1.3.1.44
   H+ + Trans-Hex-2-enoyl-CoA + NADH => Hexanoyl-CoA (n-C6:0CoA) + NAD+  (cytosol)
   Genes: WP_009814186.1 or WP_009814242.1

3. Fatty acid  CoA ligase  tetradecanoate (FACOAL140)
   ATP + CoA + Tetradecanoate (n-C14:0) => AMP + Diphosphate + Tetradecanoyl-CoA (n-C14:0CoA)  (cytosol)
   Genes: WP_009812891.1 or WP_040617865.1 or WP_040617932.1